External stimuli response > multi-stress
Zostera marina, MapMan bin assignment (PLAZA 5.0)

Identifier: 26.12
Parent bin: External stimuli response
Child terms with annotated genes: External stimuli response > multi-stress > regulatory protein (TSPO) (1)

External stimuli response > multi-stress > regulatory protein (TSPO) (1):
- Zosma03g18510
